Glycerol degradation via glycerol kinase pathway in Gordonia crocea

Class: Polyol metabolism. Proteins placed by automatic annotation (unreviewed entries).

Sub-pathway: sn-glycerol 3-phosphate from glycerol
Step 1 of 1: glycerol kinase (EC 2.7.1.30). Genes: glpK (nbrc107697_13680, A0A7I9UWG8)
  glycerol + ATP = sn-glycerol 3-phosphate + ADP + H(+) [RHEA:21644]
